Organism: Parabacteroides goldsteinii dnLKV18
Category: Metabolite Pathway / Metabolic
Propagated by homology from SMP0002039

## Description
The process of oleic acid B-oxidation starts with a 2-trans,5-cis-tetradecadienoyl-CoA that can be either be processed by an enoyl-CoA hydratase by interacting with a water molecules resulting in a 3-hydroxy-5-cis-tetradecenoyl-CoA, which can be oxidized in the fatty acid beta-oxidation. On the other hand 2-trans,5-cis-tetradecadienoyl-CoA can become a 3-trans,5-cis-tetradecadienoyl-CoA through a isomerase. This results interact with a water molecule through a acyl-CoA thioesterase resulting in a hydrogen ion, a coenzyme A and a 3,5-tetradecadienoate

## Genes in the diagram
menB, C803_04843

## Compounds and other labels in the diagram
2-trans,5-cis-tetradecadienoyl-CoA; 3,5-tetradecadienoate; 3,5-Tetradecadienoyl-CoA; 3-hydroxy-5-cis-tetradecenoyl-CoA; Acyl-CoA; Coenzyme A; Fatty acid; Hydrogen Ion; Water

Pathway: Oleic Acid Oxidation (SMP0461303)